Organism: Candidatus Melainabacteria bacterium MEL.A1, genome GCA_001765415.1 (Other_Bacteria); 4 of 12 orthologous groups of one pathway present.

- MenH, 2-succinyl-6-hydroxy-2,4-cyclohexadiene-1-carboxylate synthase (COG0596; EC 4.2.99.20): BHV42_04635 (AOR38534.1, 292 aa)
- MenE/FadK, O-succinylbenzoic acid-CoA ligase (COG0318; EC 6.2.1.26): BHV42_05980 (AOR38786.1, 521 aa)
- FadM, 1,4-dihydroxy-2-naphthoyl-CoA hydrolase (COG0824; EC 3.1.2.28): BHV42_02105 (AOR38058.1, 136 aa), BHV42_05525 (AOR39418.1, 136 aa)
- MenA, 1,4-dihydroxy-2-naphthoate polyprenyltransferase (COG1575; EC 2.5.1.74): BHV42_08945 (AOR39339.1, 290 aa)
Not found in this genome: MenF (COG1169), MenD (COG1165), MenC (COG1441), MenB (COG0447), MqnA (COG1427), Add (COG1816), MtnN (COG0775), MqnD (COG2107)

Pathway or system: Menaquinone biosynthesis.
